Organism: Cucumis sativus L.
Source: MapMan bin assignment (PLAZA 5.0)

Genes assigned to this bin (1):
- CsaV3_3G039990

MapMan bin: Cell wall organisation > lignin > monolignol biosynthesis > p-coumaroyl shikimate/quinate 3'-hydroxylase (C3'H)
Identifier: 21.6.1.2
Parent bin: Cell wall organisation > lignin > monolignol biosynthesis
